Organism: Pseudosporangium ferrugineum. Proteins placed by automatic annotation (unreviewed entries).

Sub-pathway: pyridoxal 5'-phosphate from pyridoxine 5'-phosphate
Step 1 of 1: pyridoxal 5'-phosphate synthase (EC 1.4.3.5). Genes: pdxH (CLV70_106222, A0A2T0S872)
  pyridoxine 5'-phosphate + O2 = pyridoxal 5'-phosphate + H2O2 [RHEA:15149]
  pyridoxamine 5'-phosphate + O2 + H2O = pyridoxal 5'-phosphate + H2O2 + NH4(+) [RHEA:15817]

Pathway: pyridoxal 5'-phosphate salvage (cofactor metabolism) in Pseudosporangium ferrugineum.
